# TUBB4B
Organism: Homo sapiens
Modification: phosphorylation
Evidence: text mining, prediction, high-throughput screens or automatic expansion of pathway diagrams; not curated as such by hand; the effect may be indirect
Protein name: Tubulin beta-4B chain

Proteins and sites reported downstream:
- SHC1: Ser36 [REACH; PMID 32195271]